A KEGG organism pathway
Organism: Halomonas sp. R57-5 (Prokaryotes > Bacteria > other Gammaproteobacteria > Halomonas)
Genes are placed on KEGG's reference pathway by orthology. The organism may not use every step.

Interactions and regulation (reference wiring, genes placed by orthology)
HALO3424 [acrA]/HALO1812 [acrA]/HALO1839 [acrA] binds HALO3423 [acrB]/HALO1811 [acrB].
The complex of HALO3424 [acrA]/HALO1812 [acrA]/HALO1839 [acrA] + HALO3423 [acrB]/HALO1811 [acrB] binds HALO3425 [tolC].
HALO4053 [lpxA] activates KDO2-lipid A.

Genes
HALO2724: Putative metal dependent hydrolase [K03760; EC 2.7.8.43]
HALO3001: N-acetylmuramoyl-L-alanine amidase AmiC [K01448; EC 3.5.1.28]
HALO2855: Putative periplasmic serine endoprotease DegP-like [K04771; EC 3.4.21.107]
HALO0151: Thiol:disulfide interchange protein DsbA [K03673; EC 1.8.4.15]
HALO3424: Multidrug resistance protein mexA [K03585]
HALO1812: Secretion protein HlyD [K03585]
HALO1839: Secretion protein HlyD [K03585]
HALO3423: Efflux pump membrane transporter BepE [K18138]
HALO1811: Putative uncharacterized protein [K18138]
HALO3425: Type I secretion outer membrane protein, TolC [K12340]
HALO3293: outer membrane factor, OMF family [K03287]
HALO4053: Acyl---UDP-N-acetylglucosamine O-acyltransferase [K00677; EC 2.3.1.129]

Name of this pathway: Cationic antimicrobial peptide (CAMP) resistance - Halomonas sp. R57-5
KEGG pathway ham01503
Class: Human Diseases > Drug resistance: antimicrobial
